CTP biosynthesis via de novo pathway in Geobacillus thermopakistaniensis

Class: Pyrimidine metabolism. Proteins placed by automatic annotation (unreviewed entries).

Sub-pathway: UDP from UMP (UMPK route)
Step 1 of 1: UMP kinase (EC 2.7.4.22). Genes: pyrH (T260_12220, A0A7U9J9Y7)
  UMP + ATP = UDP + ADP [RHEA:24400]

Sub-pathway: CTP from UDP
Step 2 of 2: CTP synthase (glutamine hydrolyzing) (EC 6.3.4.2). Genes: pyrG (T260_00425, A0A7U9P7T1)
  UTP + L-glutamine + ATP + H2O = CTP + L-glutamate + ADP + phosphate + 2 H(+) [RHEA:26426]
  L-glutamine + H2O = L-glutamate + NH4(+) [RHEA:15889]
  UTP + NH4(+) + ATP = CTP + ADP + phosphate + 2 H(+) [RHEA:16597]
